Organism: Crypturellus undulatus. Proteins placed by automatic annotation (unreviewed entries).

Member: dihydropyrimidine dehydrogenase (NADP(+)) (EC 1.3.1.2). Genes: Dpyd (CRYUND_R10917, A0A7K4LW31)
  5,6-dihydrothymine + NADP(+) = thymine + NADPH + H(+) [RHEA:58284]
  5,6-dihydrouracil + NADP(+) = uracil + NADPH + H(+) [RHEA:18093]

Pathway: beta-alanine biosynthesis (amino-acid biosynthesis) in Crypturellus undulatus.
